# Amino acid metabolism > biosynthesis > glutamate family > glutamate-derived amino acids > proline > main pathway > pyrroline-5-carboxylate synthetase

Organism: Hordeum vulgare
Source: MapMan bin assignment (PLAZA 5.0)

Genes assigned to this bin (2):
- Horvu_MOREX_3H01G527300
- Horvu_MOREX_1H01G466600

Identifier: 4.1.1.1.4.1.1
Parent bin: Amino acid metabolism > biosynthesis > glutamate family > glutamate-derived amino acids > proline > main pathway
